Pathway: Toll and Imd signaling pathway - Cephus cinctus (wheat stem sawfly)
KEGG pathway ccin04624
Organism: Cephus cinctus (wheat stem sawfly) (Eukaryotes > Animals > Insects > Hymenoptera)
Genes are placed on KEGG's reference pathway by orthology. The organism may not use every step.
Class: Organismal Systems > Immune system

Insects, such as Drosophila, have evolved complex mechanisms to combat microbial infection. TOLL and IMD pathways are responsible for the immune response that functions through the production of antimicrobial peptides (AMPs). The TOLL pathway mainly detects fungi, Gram-positive bacteria and virulence factors (proteases et al.). Activation of the TOLL pathway results in degradation of Cactus and localization of Dorsal and Dif to the nucleus. On the other hand, the IMD pathway responses to Gram-negative bacteria and leads to the activation of Relish. Dorsal, Dif and Relish induce the transcriptional up-regulation of AMPs in the nucleus.

[Interactions and regulation (reference wiring, genes placed by orthology)]
- 107267154 [GNBP3] activates 107269473 [MODSP].
- PGRP-SA group (PGRP-SA, 107272093 [PGRP], 107272094 [PGRP], 107272106 [PGRP], 107272405 [PGRP]) activates 107269473 [MODSP].
- PGRP-SA group binds 107265153 [GNBP1].
- 107265153 [GNBP1] activates 107269473 [MODSP].
- spz/spz5/107267590 [SPZ] activates Tl group (Tl, Tollo, Toll-7, 107267652 [TL]).
- Tl group activates Myd88.
- tub binds Myd88 and pll/107266239 [IRAK1].
- pll/107266239 [IRAK1] activates cact by phosphorylation.
- cact binds 112493603 [REL].
- slmb activates cact by ubiquitination.
- 112493603 [REL] activates Def2/107272250 [DEF].
- Duox/107264776 [DUOX]/107268261 [DUOX] activates Hydrogen peroxide.
- Mekk1 activates lic by phosphorylation.
- lic activates 107268603 [P38] by phosphorylation.
- 107268603 [P38] activates Atf-2 by phosphorylation.
- 107272090 [PGRP-LC] inhibits 107272090 [PGRP-LC].
- 107272090 [PGRP-LC] activates Imd.
- Imd activates 107267944 [MAP3K7].
- 107267944 [MAP3K7] activates 107274219 [MAP2K7] by phosphorylation.
- 107267944 [MAP3K7] binds Tab2.
- 107274219 [MAP2K7] activates bsk by phosphorylation.
- eff binds Uev1A and Diap2.
- Uev1A binds 107271765 [UBE2N].
- Diap2 binds 107271765 [UBE2N].
- Diap2 binds Imd and Dredd (ubiquitination).
- Dredd activates Imd.
- Dredd binds Fadd.
- Fadd binds Imd.
- pirk inhibits 107272090 [PGRP-LC] and Imd.
- IKKbeta activates Rel by phosphorylation.
- casp inhibits Rel.
- Rel activates 107272090 [PGRP-LC] and pirk.

[Genes]
- 107267154: beta-1,3-glucan-binding protein [K20692]
- 107265153: beta-1,3-glucan-binding protein isoform X1 [K20697]
- 107272093: peptidoglycan-recognition protein SB1 [K01446]
- 107272094: peptidoglycan recognition protein 1-like [K01446]
- 107272106: uncharacterized protein LOC107272106 isoform X3 [K01446]
- 107272405: uncharacterized protein LOC107272405 [K01446]
- PGRP-SA (107274410): peptidoglycan recognition protein isoform X1 [K01446]
- 107269473: modular serine protease isoform X1 [K20674; EC 3.4.21.-]
- 107263079: serine protease persephone isoform X1 [K20671; EC 3.4.21.-]
- spz (107264549): uncharacterized protein LOC107264549 isoform X1 [K20694]
- 107267590: protein spaetzle isoform X1 [K20694]
- spz5 (107274490): protein spaetzle 5 isoform X1 [K20694]
- Tl (107265236): protein toll [K18809]
- 107267652: toll-like receptor 6 [K18809]
- Tollo (107266007): toll-like receptor Tollo [K18809]
- Toll-7 (107275157): toll-like receptor 7 [K18809]
- Myd88 (107269958): myeloid differentiation primary response protein MyD88 [K04729]
- tub (107270376): tubulin-specific chaperone C isoform X1 [K04733; EC 2.7.11.1]
- 107266239: serine/threonine-protein kinase pelle isoform X1 [K04730; EC 2.7.11.1]
- pll (107266242): serine/threonine-protein kinase pelle isoform X1 [K04730; EC 2.7.11.1]
- cact (107268118): NF-kappa-B inhibitor cactus [K04734]
- 112493603: embryonic polarity protein dorsal-like isoform X1 [K09254]
- slmb (107267545): beta-TrCP isoform X1 [K03362]
- 107272250: defensin [K20668]
- Def2 (107270228): defensin-2 [K20668]
- 107272090: peptidoglycan-recognition protein LA [K24075, K24077]
- pirk (107271131): uncharacterized protein LOC107271131 [K20701]
- eff (107265317): ubiquitin-conjugating enzyme E2-17 kDa [K06689; EC 2.3.2.23]
- Diap2 (107269892): baculoviral IAP repeat-containing protein 7-A [K16060]
- Uev1A (107264180): ubiquitin-conjugating enzyme E2 variant 2 [K10704]
- 107271765: ubiquitin-conjugating enzyme E2 N [K10580; EC 2.3.2.23]
- Imd (107262784): receptor-interacting serine/threonine-protein kinase 1 [K20699]
- Fadd (107272838): uncharacterized protein LOC107272838 isoform X1 [K02373]
- Dredd (107273653): caspase-8 isoform X1 [K04398; EC 3.4.22.61]
- 107267944: mitogen-activated protein kinase kinase kinase 7 isoform X1 [K04427; EC 2.7.11.25]
- Tab2 (107269445): TGF-beta-activated kinase 1 and MAP3K7-binding protein 2 isoform X1 [K04404]
- Mekk1 (107264514): mitogen-activated protein kinase kinase kinase 4 isoform X1 [K04428; EC 2.7.11.25]
- lic (107267810): dual specificity mitogen-activated protein kinase kinase 6 [K04432; EC 2.7.12.2]
- 107268603: mitogen-activated protein kinase p38b isoform X1 [K04441; EC 2.7.11.24]
- Atf-2 (107265952): cyclic AMP-dependent transcription factor ATF-2 [K04450]
- 107264776: dual oxidase 2 [K13411; EC 1.6.3.1, 1.11.1.-]
- Duox (107268015): dual oxidase isoform X1 [K13411; EC 1.6.3.1, 1.11.1.-]
- 107268261: dual oxidase [K13411; EC 1.6.3.1, 1.11.1.-]
- 107274219: dual specificity mitogen-activated protein kinase kinase 7 [K04431; EC 2.7.12.2]
- bsk (107268543): stress-activated protein kinase JNK isoform X1 [K04440; EC 2.7.11.24]
- Jra (107273385): transcription factor AP-1 [K04448]
- kay (107263136): transcription factor kayak isoform X1 [K09031]
- IKKbeta (107267930): inhibitor of nuclear factor kappa-B kinase subunit alpha [K07209; EC 2.7.11.10]
- 107265196: ankyrin-2 isoform X1 [K09255]
- 107265030: ankyrin-2 isoform X3 [K09255]
- Rel (107265969): nuclear factor NF-kappa-B p100 subunit isoform X1 [K02580]
- casp (107263035): FAS-associated factor 1 isoform X1 [K20703]
